# Cell cycle organisation > mitosis and meiosis > meiotic recombination > meiotic crossover

Organism: Micromonas commoda
Source: MapMan bin assignment (PLAZA 5.0)

Cell cycle organisation > mitosis and meiosis > meiotic recombination > meiotic crossover > class I interference-sensitive crossover pathway (5):
MCO09G431, MCO03G358, MCO09G350, MCO05G067, MCO04G533

Cell cycle organisation > mitosis and meiosis > meiotic recombination > meiotic crossover > class II interference-insensitive crossover pathway (4):
- MCO01G407
- MCO01G753
- MCO07G109
- MCO09G659

Cell cycle organisation > mitosis and meiosis > meiotic recombination > meiotic crossover > RTR Holliday junction dissolution complex (1):
- MCO10G310

Cell cycle organisation > mitosis and meiosis > meiotic recombination > meiotic crossover > FANCM-MHF DNA remodeling complex (3):
- MCO03G152
- MCO11G116
- MCO11G659

Identifier: 13.3.5.5
Parent bin: Cell cycle organisation > mitosis and meiosis > meiotic recombination
Child terms with annotated genes: Cell cycle organisation > mitosis and meiosis > meiotic recombination > meiotic crossover > class I interference-sensitive crossover pathway (5); Cell cycle organisation > mitosis and meiosis > meiotic recombination > meiotic crossover > class II interference-insensitive crossover pathway (4); Cell cycle organisation > mitosis and meiosis > meiotic recombination > meiotic crossover > RTR Holliday junction dissolution complex (1); Cell cycle organisation > mitosis and meiosis > meiotic recombination > meiotic crossover > FANCM-MHF DNA remodeling complex (3)
